Phenylalanine, tyrosine and tryptophan biosynthesis - Alicyclobacillus sp. SO9
KEGG pathway alic00400
Organism: Alicyclobacillus sp. SO9 (Prokaryotes > Bacteria > Bacilli > Alicyclobacillus)
The steps and any description are KEGG's general ones. This genome's genes are matched to them by orthology.
Only part of this genome's gene assignments is listed here.
Class: Metabolism > Amino acid metabolism

## Shikimate pathway, phosphoenolpyruvate + erythrose-4P => chorismate (module M00022, partly present)
1. Phosphoenolpyruvate + D-Erythrose 4-phosphate => 2-Dehydro-3-deoxy-D-arabino-heptonate 7-phosphate. Phosphoenolpyruvate + D-Erythrose 4-phosphate + H2O <=> 2-Dehydro-3-deoxy-D-arabino-heptonate 7-phosphate + Orthophosphate (R01826, EC 2.5.1.54). Catalysed by 3-deoxy-7-phosphoheptulonate synthase: aroF (GI364_05050), aroF (GI364_12275), aroF (GI364_22775).
2. 2-Dehydro-3-deoxy-D-arabino-heptonate 7-phosphate => 3-Dehydroquinate. 2-Dehydro-3-deoxy-D-arabino-heptonate 7-phosphate <=> 3-Dehydroquinate + Orthophosphate (R03083, EC 4.2.3.4). Catalysed by 3-dehydroquinate synthase: aroB (GI364_12310).
3. 3-Dehydroquinate <=> 3-Dehydroshikimate. Reaction R03084.
4. 3-Dehydroshikimate <=> Shikimate. Reaction R02413.
5. Shikimate => Shikimate 3-phosphate. Reaction R02412.
6. Shikimate 3-phosphate <=> 5-O-(1-Carboxyvinyl)-3-phosphoshikimate. Phosphoenolpyruvate + Shikimate 3-phosphate <=> Orthophosphate + 5-O-(1-Carboxyvinyl)-3-phosphoshikimate (R03460, EC 2.5.1.19). Catalysed by 3-phosphoshikimate 1-carboxyvinyltransferase: aroA (GI364_05065), aroA (GI364_12100).
7. 5-O-(1-Carboxyvinyl)-3-phosphoshikimate => Chorismate. 5-O-(1-Carboxyvinyl)-3-phosphoshikimate <=> Chorismate + Orthophosphate (R01714, EC 4.2.3.5). Catalysed by chorismate synthase: aroC (GI364_12315).

## Phenylalanine biosynthesis, chorismate => phenylpyruvate => phenylalanine (module M00024, partly present)
1. Chorismate <=> Prephenate (R01715, EC 5.4.99.5). Catalysed by chorismate mutase: aroH (GI364_12305).
2. Prephenate => Phenylpyruvate. Prephenate <=> Phenylpyruvate + H2O + CO2 (R01373, EC 4.2.1.51). Catalysed by prephenate dehydratase: pheA (GI364_10890).
3. Phenylpyruvate <=> L-Phenylalanine. Reaction R00694.

## Further reactions
- Chorismate => Anthranilate. Chorismate + Ammonia <=> Anthranilate + Pyruvate + H2O (R00985, EC 4.1.3.27). Catalysed by anthranilate synthase component I: GI364_09520.
- Chorismate => Anthranilate. Chorismate + L-Glutamine <=> Anthranilate + Pyruvate + L-Glutamate (R00986, EC 4.1.3.27). Catalysed by anthranilate synthase component I: GI364_09520.
- 1-(2-Carboxyphenylamino)-1-deoxy-D-ribulose 5-phosphate <=> Indoleglycerol phosphate. 1-(2-Carboxyphenylamino)-1-deoxy-D-ribulose 5-phosphate <=> Indoleglycerol phosphate + CO2 + H2O (R03508, EC 4.1.1.48). Catalysed by indole-3-glycerol phosphate synthase: trpC (GI364_12295).
- L-Arogenate => L-Phenylalanine. L-Arogenate <=> L-Phenylalanine + H2O + CO2 (R00691, EC 4.2.1.51). Catalysed by prephenate dehydratase: pheA.
